GMP biosynthesis in Streptococcus acidominimus

Class: Purine metabolism. Proteins placed by automatic annotation (unreviewed entries).

Sub-pathway: GMP from XMP (L-Gln route)
Step 1 of 1: GMP synthase (glutamine-hydrolyzing) (EC 6.3.5.2). Genes: guaA (BU200_04885, A0A1Q8EDU4)
  XMP + L-glutamine + ATP + H2O = GMP + L-glutamate + AMP + diphosphate + 2 H(+) [RHEA:11680]
